Riboflavin biosynthesis in Cellulomonas terrae

Class: Cofactor biosynthesis. Proteins placed by automatic annotation (unreviewed entries).

Sub-pathway: 2-hydroxy-3-oxobutyl phosphate from D-ribulose 5-phosphate
Step 1 of 1: 3,4-dihydroxy-2-butanone-4-phosphate synthase (EC 4.1.99.12); GTP cyclohydrolase II (EC 3.5.4.25). Genes: ribB (CTE05_07370, A0A511JGT0)
  D-ribulose 5-phosphate = (2S)-2-hydroxy-3-oxobutyl phosphate + formate + H(+) [RHEA:18457]
  GTP + 4 H2O = 2,5-diamino-6-hydroxy-4-(5-phosphoribosylamino)-pyrimidine + formate + 2 phosphate + 3 H(+) [RHEA:23704]

Sub-pathway: 5-amino-6-(D-ribitylamino)uracil from GTP
Step 2 of 4: diaminohydroxyphosphoribosylaminopyrimidine deaminase (EC 3.5.4.26); 5-amino-6-(5-phosphoribosylamino)uracil reductase (EC 1.1.1.193). Genes: CTE05_07350 (A0A511JGR4)
  2,5-diamino-6-hydroxy-4-(5-phosphoribosylamino)-pyrimidine + H2O + H(+) = 5-amino-6-(5-phospho-D-ribosylamino)uracil + NH4(+) [RHEA:21868]
  5-amino-6-(5-phospho-D-ribitylamino)uracil + NADP(+) = 5-amino-6-(5-phospho-D-ribosylamino)uracil + NADPH + H(+) [RHEA:17845]

Sub-pathway: riboflavin from 2-hydroxy-3-oxobutyl phosphate and 5-amino-6-(D-ribitylamino)uracil
Step 1 of 2: 6,7-dimethyl-8-ribityllumazine synthase (EC 2.5.1.78). Genes: ribH (CTE05_07380, A0A511JGR3)
  (2S)-2-hydroxy-3-oxobutyl phosphate + 5-amino-6-(D-ribitylamino)uracil = 6,7-dimethyl-8-(1-D-ribityl)lumazine + phosphate + 2 H2O + H(+) [RHEA:26152]
